A KEGG organism pathway
Organism: Proteus columbae (Prokaryotes > Bacteria > Enterobacteria > Proteus)
Projected from a reference pathway through KEGG orthologs, so not all of it need apply to this organism.
Only part of this genome's gene assignments is listed here.

## Reaction sequence 1
1. 3-Phospho-D-glycerate => 3-Phosphonooxypyruvate. 3-Phospho-D-glycerate + NAD+ <=> 3-Phosphonooxypyruvate + NADH + H+ (R01513, EC 1.1.1.95). Catalysed by D-3-phosphoglycerate dehydrogenase / 2-oxoglutarate reductase: serA (F1325_13565).
2. 3-Phosphonooxypyruvate => O-Phospho-L-serine. O-Phospho-L-serine + 2-Oxoglutarate <=> 3-Phosphonooxypyruvate + L-Glutamate (R04173, EC 2.6.1.52). Catalysed by phosphoserine aminotransferase: serC (F1325_06025).
3. O-Phospho-L-serine => L-Serine. O-Phospho-L-serine + H2O <=> L-Serine + Orthophosphate (R00582, EC 3.1.3.3). Catalysed by phosphoserine phosphatase: F1325_16380.

## Reaction sequence 2 (genes listed for only part of it)
1. Formaldehyde => Glycerone. Reaction R01440.
2. Glycerone => Glycerone phosphate. Reaction R01011.
3. Glycerone phosphate <=> D-Fructose 1,6-bisphosphate. D-Fructose 1,6-bisphosphate <=> Glycerone phosphate + D-Glyceraldehyde 3-phosphate (R01068, EC 4.1.2.13). Catalysed by fructose-bisphosphate aldolase, class II: fbaA (F1325_04120); fructose-bisphosphate aldolase, class I: fbaB (F1325_11165).
4. D-Fructose 1,6-bisphosphate => D-Fructose 6-phosphate. D-Fructose 1,6-bisphosphate + H2O <=> D-Fructose 6-phosphate + Orthophosphate (R00762, EC 3.1.3.11). Catalysed by fructose-1,6-bisphosphatase II: glpX (F1325_10805); fructose-1,6-bisphosphatase I: F1325_01365.

## Further reactions
  Glycine => L-Serine. 5,10-Methylenetetrahydrofolate + Glycine + H2O <=> Tetrahydrofolate + L-Serine (R00945, EC 2.1.2.1). Catalysed by glycine hydroxymethyltransferase: F1325_12990.
  2-Phospho-D-glycerate <=> Phosphoenolpyruvate. 2-Phospho-D-glycerate <=> Phosphoenolpyruvate + H2O (R00658, EC 4.2.1.11). Catalysed by enolase 1/2/3: F1325_04050.
  Phosphoenolpyruvate => Oxaloacetate. Orthophosphate + Oxaloacetate <=> H2O + Phosphoenolpyruvate + CO2 (R00345, EC 4.1.1.31). Catalysed by phosphoenolpyruvate carboxylase: F1325_00455.
  Oxaloacetate => (S)-Malate. (S)-Malate + NAD+ <=> Oxaloacetate + NADH + H+ (R00342, EC 1.1.1.37). Catalysed by malate dehydrogenase: mdh (F1325_01380).
  Acetate <=> Acetyl phosphate. ATP + Acetate <=> ADP + Acetyl phosphate (R00315, EC 2.7.2.1). Catalysed by acetate kinase: F1325_12460.
  Acetyl phosphate <=> Acetyl-CoA. Acetyl-CoA + Orthophosphate <=> CoA + Acetyl phosphate (R00230, EC 2.3.1.8). Catalysed by phosphate acetyltransferase: F1325_12465.
  Acetate <=> Acetyl-CoA. ATP + Acetate + CoA <=> AMP + Diphosphate + Acetyl-CoA (R00235, EC 6.2.1.1). Catalysed by acetyl-CoA synthetase: acs (F1325_18750).
  (2R)-3-Sulfolactate => 3-Sulfopyruvate. (2R)-3-Sulfolactate + NAD+ <=> 3-Sulfopyruvate + NADH + H+ (R07136, EC 1.1.1.37). Catalysed by malate dehydrogenase: mdh.
  D-Fructose 6-phosphate => D-Fructose 1,6-bisphosphate. ATP + D-Fructose 6-phosphate <=> ADP + D-Fructose 1,6-bisphosphate (R00756, EC 2.7.1.11). Catalysed by 6-phosphofructokinase 1: pfkA (F1325_00345).
  L-Serine => 5,10-Methylenetetrahydromethanopterin. L-Serine + 5,6,7,8-Tetrahydromethanopterin <=> 5,10-Methylenetetrahydromethanopterin + Glycine + H2O (R09099, EC 2.1.2.1). Catalysed by glycine hydroxymethyltransferase: F1325_12990.
  2-Phospho-D-glycerate <=> 3-Phospho-D-glycerate (R01518, EC 5.4.2.11). Catalysed by 2,3-bisphosphoglycerate-dependent phosphoglycerate mutase: gpmA (F1325_05355); 2,3-bisphosphoglycerate-dependent phosphoglycerate mutase: gpmB (F1325_02925).
  Formate => CO2. Formate + NAD+ <=> H+ + CO2 + NADH (R00519, EC 1.17.1.9). Catalysed by formate dehydrogenase major subunit: fdnG (F1325_19095); formate dehydrogenase iron-sulfur subunit: fdxH (F1325_18510), fdxH (F1325_19090); formate dehydrogenase subunit gamma: fdoI (F1325_18515), fdoI (F1325_19085).
  CO2 => Formate. CO2 + Hydrogen <=> Formate (R12754, EC 1.17.98.5). Catalysed by formate dehydrogenase (hydrogenase) / hydrogen-dependent carbon dioxide reductase: F1325_02200, F1325_18520.
  Pyruvate => Phosphoenolpyruvate. ATP + Pyruvate + H2O <=> AMP + Phosphoenolpyruvate + Orthophosphate (R00199, EC 2.7.9.2). Catalysed by pyruvate, water dikinase: ppsA (F1325_08485).
  S-(Hydroxymethyl)glutathione => S-Formylglutathione. S-(Hydroxymethyl)glutathione + NAD+ <=> S-Formylglutathione + NADH + H+ (R06983, EC 1.1.1.284). Catalysed by S-(hydroxymethyl)glutathione dehydrogenase / alcohol dehydrogenase: F1325_05045.
  S-Formylglutathione => Formate. S-Formylglutathione + H2O <=> Formate + Glutathione (R00527, EC 3.1.2.12). Catalysed by S-formylglutathione hydrolase: fghA (F1325_05040).

Name of this pathway: Methane metabolism - Proteus columbae
KEGG pathway pcol00680
Class: Metabolism > Energy metabolism

## Modules complete in this genome
  Serine biosynthesis, glycerate-3P => serine (M00020)
